Urea cycle in Strigomonas culicis

Class: Nitrogen metabolism. Proteins placed by automatic annotation (unreviewed entries).

Sub-pathway: L-ornithine and urea from L-arginine
Step 1 of 1: arginase (EC 3.5.3.1). Genes: STCU_01376 (S9W673)
  L-arginine + H2O = urea + L-ornithine [RHEA:20569]
